Organism: Arabidopsis thaliana
Source: MapMan bin assignment (MapMan store resource 532)

Genes assigned to this bin (1):
- AT2G04540 (Beta-ketoacyl synthase)

MapMan bin: Lipid metabolism > fatty acid metabolism > mitochondrial fatty acid synthase (mtFAS) system > ketoacyl-ACP synthase (mtKAS)
Identifier: 5.1.5.5
Parent bin: Lipid metabolism > fatty acid metabolism > mitochondrial fatty acid synthase (mtFAS) system
